MapMan bin: Cell wall organisation > cutin and suberin > cuticular lipid formation > alkane-forming pathway > CER1-CER3 alkane-forming complex > electron supply module > NADH:cytochrome-b5 reductase (CBR)
Species: Solanum tuberosum
Database: MapMan bin assignment (PLAZA 5.0)
Identifier: 21.9.1.7.1.3.1
Parent bin: Cell wall organisation > cutin and suberin > cuticular lipid formation > alkane-forming pathway > CER1-CER3 alkane-forming complex > electron supply module

Genes assigned to this bin (1):
- LOC102598093 (NADH--cytochrome b5 reductase 1)
